DUMP biosynthesis in Frigidibacter albus

Class: Pyrimidine metabolism. Proteins placed by automatic annotation (unreviewed entries).

Sub-pathway: dUMP from dCTP (dUTP route)
Step 2 of 2: dUTP diphosphatase (EC 3.6.1.23). Genes: dut (GS660_06075, A0A6L8VH58)
  dUTP + H2O = dUMP + diphosphate + H(+) [RHEA:10248]
